Organism: Paracoccus subflavus. Proteins placed by automatic annotation (unreviewed entries).

Sub-pathway: lipid IV(A) from (3R)-3-hydroxytetradecanoyl-[acyl-carrier-protein] and UDP-N-acetyl-alpha-D-glucosamine
Step 1 of 6: acyl-[acyl-carrier-protein]--UDP-N-acetylglucosamine O-acyltransferase (EC 2.3.1.129). Genes: lpxA (EYE42_10820, A0A4Q9FYN1)
  a (3R)-hydroxyacyl-[ACP] + UDP-N-acetyl-alpha-D-glucosamine = a UDP-3-O-[(3R)-3-hydroxyacyl]-N-acetyl-alpha-D-glucosamine + holo-[ACP] [RHEA:67812]
Step 2 of 6: UDP-3-O-acyl-N-acetylglucosamine deacetylase (EC 3.5.1.108). Genes: lpxC (EYE42_06895, A0A4Q9G4I9)
  a UDP-3-O-[(3R)-3-hydroxyacyl]-N-acetyl-alpha-D-glucosamine + H2O = a UDP-3-O-[(3R)-3-hydroxyacyl]-alpha-D-glucosamine + acetate [RHEA:67816]
Step 6 of 6: tetraacyldisaccharide 4'-kinase (EC 2.7.1.130). Genes: lpxK (EYE42_10270, A0A4Q9FYT5)
  a lipid A disaccharide + ATP = a lipid IVA + ADP + H(+) [RHEA:67840]

Pathway: lipid IV(A) biosynthesis (glycolipid biosynthesis) in Paracoccus subflavus.
